A KEGG organism pathway
Organism: Fusarium verticillioides (Eukaryotes > Fungi > Ascomycetes > Sordariomycetes)
Genes are placed on KEGG's reference pathway by orthology. The organism may not use every step.

Reactions:
* Phosphatidylcholine => Linoleate. Phosphatidylcholine + H2O <=> 1-Acyl-sn-glycero-3-phosphocholine + Linoleate (R07064, EC 3.1.1.4). Catalysed by TAG lipase / steryl ester hydrolase / phospholipase A2 / LPA acyltransferase: FVEG_12734; cytosolic phospholipase A2: FVEG_07273, FVEG_16317.
* Linoleate => (8E,10R,12Z)-10-Hydroperoxy-8,12-octadecadienoate. Linoleate + Oxygen <=> (8E,10R,12Z)-10-Hydroperoxy-8,12-octadecadienoate (R09811, EC 1.13.11.62). Catalysed by linoleate 10R-lipoxygenase: FVEG_09294, FVEG_11670.

This pathway is Linoleic acid metabolism - Fusarium verticillioides.
KEGG pathway fvr00591
Class: Metabolism > Lipid metabolism
